Organism: Anaerococcus tetradius. Proteins placed by automatic annotation (unreviewed entries).

Sub-pathway: D-glyceraldehyde 3-phosphate and acetaldehyde from 2-deoxy-alpha-D-ribose 1-phosphate
Step 2 of 2: deoxyribose-phosphate aldolase (EC 4.1.2.4). Genes: deoC (HMPREF3200_00082, A0A133KIR7)
  2-deoxy-D-ribose 5-phosphate = D-glyceraldehyde 3-phosphate + acetaldehyde [RHEA:12821]

Pathway: 2-deoxy-D-ribose 1-phosphate degradation (carbohydrate degradation) in Anaerococcus tetradius.
